L-methionine biosynthesis via de novo pathway in Desulfoluna spongiiphila

Class: Amino-acid biosynthesis. Proteins placed by automatic annotation (unreviewed entries).

Sub-pathway: L-homoserine from L-aspartate
Step 1 of 3: aspartate kinase (EC 2.7.2.4). Genes: SAMN05216233_11688 (A0A1G5HZD2), SAMN05216233_118108 (A0A1G5IB66)
  L-aspartate + ATP = 4-phospho-L-aspartate + ADP [RHEA:23776]
Step 2 of 3: aspartate-semialdehyde dehydrogenase (EC 1.2.1.11). Genes: asd (SAMN05216233_12563, A0A1G5J647)
  L-aspartate 4-semialdehyde + phosphate + NADP(+) = 4-phospho-L-aspartate + NADPH + H(+) [RHEA:24284]
Step 3 of 3: homoserine dehydrogenase (EC 1.1.1.3). Genes: SAMN05216233_12038 (A0A1G5II78)
  L-homoserine + NADP(+) = L-aspartate 4-semialdehyde + NADPH + H(+) [RHEA:15761]

Sub-pathway: L-methionine from L-homocysteine (MetH route)
Step 1 of 1: methionine synthase (EC 2.1.1.13). Genes: SAMN05216233_11843 (A0A1G5I7P4)
  (6S)-5-methyl-5,6,7,8-tetrahydrofolate + L-homocysteine = (6S)-5,6,7,8-tetrahydrofolate + L-methionine [RHEA:11172]

Sub-pathway: O-acetyl-L-homoserine from L-homoserine
Step 1 of 1: homoserine O-acetyltransferase (EC 2.3.1.31). Genes: metXA (SAMN05216233_11479, A0A1G5HK47), metXA (SAMN05216233_12719, A0A1G5JAZ4)
  L-homoserine + acetyl-CoA = O-acetyl-L-homoserine + CoA [RHEA:13701]
